Organism: Brevibacterium iodinum ATCC 49514. Proteins placed by automatic annotation (unreviewed entries).

Sub-pathway: L-tryptophan from chorismate
Step 1 of 5: anthranilate synthase (EC 4.1.3.27). Genes: trpE (BI49514_00712, A0A2H1I7I6)
  chorismate + L-glutamine = anthranilate + pyruvate + L-glutamate + H(+) [RHEA:21732]
Step 2 of 5: anthranilate phosphoribosyltransferase (EC 2.4.2.18). Genes: trpD (BI49514_00565, A0A2H1I2G3)
  N-(5-phospho-beta-D-ribosyl)anthranilate + diphosphate = 5-phospho-alpha-D-ribose 1-diphosphate + anthranilate [RHEA:11768]
Step 4 of 5: indole-3-glycerol-phosphate synthase (EC 4.1.1.48). Genes: trpC (BI49514_00709, A0A2H1I7C7)
  1-(2-carboxyphenylamino)-1-deoxy-D-ribulose 5-phosphate + H(+) = (1S,2R)-1-C-(indol-3-yl)glycerol 3-phosphate + CO2 + H2O [RHEA:23476]
Step 5 of 5: tryptophan synthase (EC 4.2.1.20). Genes: trpB (BI49514_00708, A0A2H1I784), trpA (BI49514_00707, A0A2H1I7G4)
  (1S,2R)-1-C-(indol-3-yl)glycerol 3-phosphate + L-serine = D-glyceraldehyde 3-phosphate + L-tryptophan + H2O [RHEA:10532]

Pathway: L-tryptophan biosynthesis (amino-acid biosynthesis) in Brevibacterium iodinum ATCC 49514.
